Organism: Methylobacterium terricola. Proteins placed by automatic annotation (unreviewed entries).

Member: lipid IVA 3-deoxy-D-manno-octulosonic acid transferase (EC 2.4.99.12). Genes: FF100_20915 (A0A5C4LGQ5)
  lipid IVA (E. coli) + CMP-3-deoxy-beta-D-manno-octulosonate = alpha-Kdo-(2->6)-lipid IVA (E. coli) + CMP + H(+) [RHEA:28066]

Pathway: LPS core biosynthesis (bacterial outer membrane biogenesis) in Methylobacterium terricola.
